Organism: Gossypium hirsutum
Source: MapMan bin assignment (PLAZA 5.0)

Genes assigned to this bin (4):
Gohir.A05G051600, Gohir.A13G184800, Gohir.D05G053100, Gohir.D13G191200

MapMan bin: Vesicle trafficking > ER export trafficking > vesicle tethering > TRAPP-I tethering complex > component TRAPPC5/TRS31
Identifier: 22.1.3.1.5
Parent bin: Vesicle trafficking > ER export trafficking > vesicle tethering > TRAPP-I tethering complex
